# Fatty acid biosynthesis - Rhodobacter capsulatus
KEGG pathway rcp00061
Organism: Rhodobacter capsulatus (Prokaryotes > Bacteria > Alphaproteobacteria > Rhodobacter)
Derived from the reference map by orthology, which does not show that the pathway is active here.
Class: Metabolism > Lipid metabolism

## Fatty acid biosynthesis, elongation (module M00083, complete in this genome)
1. Acetyl-[acyl-carrier protein] + Malonyl-[acyl-carrier protein] => Acetoacetyl-[acp]. Acetyl-[acyl-carrier protein] + Malonyl-[acyl-carrier protein] <=> Acetoacetyl-[acp] + CO2 + Acyl-carrier protein (R04355, EC 2.3.1.179, 2.3.1.41). Catalysed by 3-oxoacyl-[acyl-carrier-protein] synthase I: fabB (RCAP_rcc02668); 3-oxoacyl-[acyl-carrier-protein] synthase II: fabF1 (RCAP_rcc01680).
2. Acetoacetyl-[acp] <=> (3R)-3-Hydroxybutanoyl-[acyl-carrier protein]. (3R)-3-Hydroxybutanoyl-[acyl-carrier protein] + NADP+ <=> Acetoacetyl-[acp] + NADPH + H+ (R04533, EC 1.1.1.100). Catalysed by 3-oxoacyl-[acyl-carrier protein] reductase: fabG (RCAP_rcc01676), RCAP_rcc02966.
3. (3R)-3-Hydroxybutanoyl-[acyl-carrier protein] <=> But-2-enoyl-[acyl-carrier protein]. (3R)-3-Hydroxybutanoyl-[acyl-carrier protein] <=> But-2-enoyl-[acyl-carrier protein] + H2O (R04428, EC 4.2.1.59). Catalysed by 3-hydroxyacyl-[acyl-carrier protein] dehydratase / trans-2-decenoyl-[acyl-carrier protein] isomerase: fabA (RCAP_rcc02669); 3-hydroxyacyl-[acyl-carrier-protein] dehydratase: fabZ (RCAP_rcc01634).
4. But-2-enoyl-[acyl-carrier protein] <=> Butyryl-[acp]. Butyryl-[acp] + NAD+ <=> But-2-enoyl-[acyl-carrier protein] + NADH + H+ (R04429, EC 1.3.1.9). Catalysed by enoyl-[acyl-carrier protein] reductase I: fabI1 (RCAP_rcc02350), fabI2 (RCAP_rcc02667), fabI (RCAP_rcc03371). Alternatively: Butyryl-[acp] + NADP+ <=> But-2-enoyl-[acyl-carrier protein] + NADPH + H+ (R04430, EC 1.3.1.10). Catalysed by enoyl-[acyl-carrier protein] reductase I: fabI1, fabI2, fabI.
5. Butyryl-[acp] + Malonyl-[acyl-carrier protein] => 3-Oxohexanoyl-[acp]. Butyryl-[acp] + Malonyl-[acyl-carrier protein] <=> 3-Oxohexanoyl-[acp] + CO2 + Acyl-carrier protein (R04952, EC 2.3.1.179, 2.3.1.41). Catalysed by 3-oxoacyl-[acyl-carrier-protein] synthase I: fabB; 3-oxoacyl-[acyl-carrier-protein] synthase II: fabF1.
6. 3-Oxohexanoyl-[acp] <=> (3R)-3-Hydroxyhexanoyl-[acyl-carrier protein]. (3R)-3-Hydroxyhexanoyl-[acyl-carrier protein] + NADP+ <=> 3-Oxohexanoyl-[acp] + NADPH + H+ (R04953, EC 1.1.1.100). Catalysed by 3-oxoacyl-[acyl-carrier protein] reductase: fabG, RCAP_rcc02966.
7. (3R)-3-Hydroxyhexanoyl-[acyl-carrier protein] <=> trans-Hex-2-enoyl-[acp]. (3R)-3-Hydroxyhexanoyl-[acyl-carrier protein] <=> trans-Hex-2-enoyl-[acp] + H2O (R04954, EC 4.2.1.59). Catalysed by 3-hydroxyacyl-[acyl-carrier protein] dehydratase / trans-2-decenoyl-[acyl-carrier protein] isomerase: fabA; 3-hydroxyacyl-[acyl-carrier-protein] dehydratase: fabZ.
8. trans-Hex-2-enoyl-[acp] <=> Hexanoyl-[acp]. Hexanoyl-[acp] + NAD+ <=> trans-Hex-2-enoyl-[acp] + NADH + H+ (R04955, EC 1.3.1.9). Catalysed by enoyl-[acyl-carrier protein] reductase I: fabI1, fabI2, fabI. Alternatively: Hexanoyl-[acp] + NADP+ <=> trans-Hex-2-enoyl-[acp] + NADPH + H+ (R04956, EC 1.3.1.10). Catalysed by enoyl-[acyl-carrier protein] reductase I: fabI1, fabI2, fabI.
9. Hexanoyl-[acp] + Malonyl-[acyl-carrier protein] => 3-Oxooctanoyl-[acp]. Hexanoyl-[acp] + Malonyl-[acyl-carrier protein] <=> 3-Oxooctanoyl-[acp] + CO2 + Acyl-carrier protein (R04957, EC 2.3.1.179, 2.3.1.41). Catalysed by 3-oxoacyl-[acyl-carrier-protein] synthase I: fabB; 3-oxoacyl-[acyl-carrier-protein] synthase II: fabF1.
10. 3-Oxooctanoyl-[acp] <=> (3R)-3-Hydroxyoctanoyl-[acyl-carrier protein]. (3R)-3-Hydroxyoctanoyl-[acyl-carrier protein] + NADP+ <=> 3-Oxooctanoyl-[acp] + NADPH + H+ (R04536, EC 1.1.1.100). Catalysed by 3-oxoacyl-[acyl-carrier protein] reductase: fabG, RCAP_rcc02966.
11. (3R)-3-Hydroxyoctanoyl-[acyl-carrier protein] <=> trans-Oct-2-enoyl-[acp]. (3R)-3-Hydroxyoctanoyl-[acyl-carrier protein] <=> trans-Oct-2-enoyl-[acp] + H2O (R04537, EC 4.2.1.59). Catalysed by 3-hydroxyacyl-[acyl-carrier protein] dehydratase / trans-2-decenoyl-[acyl-carrier protein] isomerase: fabA; 3-hydroxyacyl-[acyl-carrier-protein] dehydratase: fabZ.
12. trans-Oct-2-enoyl-[acp] <=> Octanoyl-[acp]. Octanoyl-[acp] + NAD+ <=> trans-Oct-2-enoyl-[acp] + NADH + H+ (R04958, EC 1.3.1.9). Catalysed by enoyl-[acyl-carrier protein] reductase I: fabI1, fabI2, fabI. Alternatively: Octanoyl-[acp] + NADP+ <=> trans-Oct-2-enoyl-[acp] + NADPH + H+ (R04959, EC 1.3.1.10). Catalysed by enoyl-[acyl-carrier protein] reductase I: fabI1, fabI2, fabI.
13. Octanoyl-[acp] + Malonyl-[acyl-carrier protein] => 3-Oxodecanoyl-[acp]. Octanoyl-[acp] + Malonyl-[acyl-carrier protein] <=> 3-Oxodecanoyl-[acp] + CO2 + Acyl-carrier protein (R04960, EC 2.3.1.179, 2.3.1.41). Catalysed by 3-oxoacyl-[acyl-carrier-protein] synthase I: fabB; 3-oxoacyl-[acyl-carrier-protein] synthase II: fabF1.
14. 3-Oxodecanoyl-[acp] <=> (3R)-3-Hydroxydecanoyl-[acyl-carrier protein]. (3R)-3-Hydroxydecanoyl-[acyl-carrier protein] + NADP+ <=> 3-Oxodecanoyl-[acp] + NADPH (R04534, EC 1.1.1.100). Catalysed by 3-oxoacyl-[acyl-carrier protein] reductase: fabG, RCAP_rcc02966.
15. (3R)-3-Hydroxydecanoyl-[acyl-carrier protein] <=> trans-Dec-2-enoyl-[acp]. (3R)-3-Hydroxydecanoyl-[acyl-carrier protein] <=> trans-Dec-2-enoyl-[acp] + H2O (R04535, EC 4.2.1.59). Catalysed by 3-hydroxyacyl-[acyl-carrier protein] dehydratase / trans-2-decenoyl-[acyl-carrier protein] isomerase: fabA; 3-hydroxyacyl-[acyl-carrier-protein] dehydratase: fabZ.
16. trans-Dec-2-enoyl-[acp] <=> Decanoyl-[acp]. Decanoyl-[acp] + NAD+ <=> trans-Dec-2-enoyl-[acp] + NADH + H+ (R04961, EC 1.3.1.9). Catalysed by enoyl-[acyl-carrier protein] reductase I: fabI1, fabI2, fabI. Alternatively: Decanoyl-[acp] + NADP+ <=> trans-Dec-2-enoyl-[acp] + NADPH + H+ (R04962, EC 1.3.1.10). Catalysed by enoyl-[acyl-carrier protein] reductase I: fabI1, fabI2, fabI.
17. Decanoyl-[acp] + Malonyl-[acyl-carrier protein] => 3-Oxododecanoyl-[acp]. Decanoyl-[acp] + Malonyl-[acyl-carrier protein] <=> 3-Oxododecanoyl-[acp] + CO2 + Acyl-carrier protein (R04963, EC 2.3.1.179, 2.3.1.41). Catalysed by 3-oxoacyl-[acyl-carrier-protein] synthase I: fabB; 3-oxoacyl-[acyl-carrier-protein] synthase II: fabF1.
18. 3-Oxododecanoyl-[acp] <=> (3R)-3-Hydroxydodecanoyl-[acyl-carrier protein]. (3R)-3-Hydroxydodecanoyl-[acyl-carrier protein] + NADP+ <=> 3-Oxododecanoyl-[acp] + NADPH + H+ (R04964, EC 1.1.1.100). Catalysed by 3-oxoacyl-[acyl-carrier protein] reductase: fabG, RCAP_rcc02966.
19. (3R)-3-Hydroxydodecanoyl-[acyl-carrier protein] <=> trans-Dodec-2-enoyl-[acp]. (3R)-3-Hydroxydodecanoyl-[acyl-carrier protein] <=> trans-Dodec-2-enoyl-[acp] + H2O (R04965, EC 4.2.1.59). Catalysed by 3-hydroxyacyl-[acyl-carrier protein] dehydratase / trans-2-decenoyl-[acyl-carrier protein] isomerase: fabA; 3-hydroxyacyl-[acyl-carrier-protein] dehydratase: fabZ.
20. trans-Dodec-2-enoyl-[acp] <=> Dodecanoyl-[acyl-carrier protein]. Dodecanoyl-[acyl-carrier protein] + NAD+ <=> trans-Dodec-2-enoyl-[acp] + NADH + H+ (R04724, EC 1.3.1.9). Catalysed by enoyl-[acyl-carrier protein] reductase I: fabI1, fabI2, fabI. Alternatively: Dodecanoyl-[acyl-carrier protein] + NADP+ <=> trans-Dodec-2-enoyl-[acp] + NADPH + H+ (R04725, EC 1.3.1.10). Catalysed by enoyl-[acyl-carrier protein] reductase I: fabI1, fabI2, fabI.
21. Dodecanoyl-[acyl-carrier protein] + Malonyl-[acyl-carrier protein] => 3-Oxotetradecanoyl-[acp]. Dodecanoyl-[acyl-carrier protein] + Malonyl-[acyl-carrier protein] <=> 3-Oxotetradecanoyl-[acp] + CO2 + Acyl-carrier protein (R04726, EC 2.3.1.179, 2.3.1.41). Catalysed by 3-oxoacyl-[acyl-carrier-protein] synthase I: fabB; 3-oxoacyl-[acyl-carrier-protein] synthase II: fabF1.
22. 3-Oxotetradecanoyl-[acp] <=> (3R)-3-Hydroxytetradecanoyl-[acyl-carrier protein]. (3R)-3-Hydroxytetradecanoyl-[acyl-carrier protein] + NADP+ <=> 3-Oxotetradecanoyl-[acp] + NADPH + H+ (R04566, EC 1.1.1.100). Catalysed by 3-oxoacyl-[acyl-carrier protein] reductase: fabG, RCAP_rcc02966.
23. (3R)-3-Hydroxytetradecanoyl-[acyl-carrier protein] <=> trans-Tetradec-2-enoyl-[acp]. (3R)-3-Hydroxytetradecanoyl-[acyl-carrier protein] <=> trans-Tetradec-2-enoyl-[acp] + H2O (R04568, EC 4.2.1.59). Catalysed by 3-hydroxyacyl-[acyl-carrier protein] dehydratase / trans-2-decenoyl-[acyl-carrier protein] isomerase: fabA; 3-hydroxyacyl-[acyl-carrier-protein] dehydratase: fabZ.
24. trans-Tetradec-2-enoyl-[acp] <=> Tetradecanoyl-[acp]. Tetradecanoyl-[acp] + NAD+ <=> trans-Tetradec-2-enoyl-[acp] + NADH + H+ (R04966, EC 1.3.1.9). Catalysed by enoyl-[acyl-carrier protein] reductase I: fabI1, fabI2, fabI. Alternatively: Tetradecanoyl-[acp] + NADP+ <=> trans-Tetradec-2-enoyl-[acp] + NADPH + H+ (R04967, EC 1.3.1.10). Catalysed by enoyl-[acyl-carrier protein] reductase I: fabI1, fabI2, fabI.
25. Tetradecanoyl-[acp] + Malonyl-[acyl-carrier protein] => 3-Oxohexadecanoyl-[acp]. Tetradecanoyl-[acp] + Malonyl-[acyl-carrier protein] <=> 3-Oxohexadecanoyl-[acp] + CO2 + Acyl-carrier protein (R04968, EC 2.3.1.179, 2.3.1.41). Catalysed by 3-oxoacyl-[acyl-carrier-protein] synthase I: fabB; 3-oxoacyl-[acyl-carrier-protein] synthase II: fabF1.
26. 3-Oxohexadecanoyl-[acp] <=> (3R)-3-Hydroxypalmitoyl-[acyl-carrier protein]. (3R)-3-Hydroxypalmitoyl-[acyl-carrier protein] + NADP+ <=> 3-Oxohexadecanoyl-[acp] + NADPH + H+ (R04543, EC 1.1.1.100). Catalysed by 3-oxoacyl-[acyl-carrier protein] reductase: fabG, RCAP_rcc02966.
27. (3R)-3-Hydroxypalmitoyl-[acyl-carrier protein] <=> trans-Hexadec-2-enoyl-[acp]. (3R)-3-Hydroxypalmitoyl-[acyl-carrier protein] <=> trans-Hexadec-2-enoyl-[acp] + H2O (R04544, EC 4.2.1.59). Catalysed by 3-hydroxyacyl-[acyl-carrier protein] dehydratase / trans-2-decenoyl-[acyl-carrier protein] isomerase: fabA; 3-hydroxyacyl-[acyl-carrier-protein] dehydratase: fabZ.
28. trans-Hexadec-2-enoyl-[acp] <=> Hexadecanoyl-[acp]. Hexadecanoyl-[acp] + NAD+ <=> trans-Hexadec-2-enoyl-[acp] + NADH + H+ (R04969, EC 1.3.1.9). Catalysed by enoyl-[acyl-carrier protein] reductase I: fabI1, fabI2, fabI. Alternatively: Hexadecanoyl-[acp] + NADP+ <=> trans-Hexadec-2-enoyl-[acp] + NADPH + H+ (R04970, EC 1.3.1.10). Catalysed by enoyl-[acyl-carrier protein] reductase I: fabI1, fabI2, fabI.

## Fatty acid biosynthesis, initiation (module M00082, complete in this genome)
1. Acetyl-CoA <=> Malonyl-CoA. ATP + Acetyl-CoA + HCO3- <=> ADP + Orthophosphate + Malonyl-CoA (R00742, EC 6.4.1.2). Catalysed by acetyl-CoA carboxylase, biotin carboxylase subunit: accC (RCAP_rcc02602); acetyl-CoA carboxylase carboxyl transferase subunit alpha: accA (RCAP_rcc03165); acetyl-CoA carboxylase carboxyl transferase subunit beta: accD (RCAP_rcc00236); acetyl-CoA carboxylase biotin carboxyl carrier protein: accB (RCAP_rcc02601).
2. Malonyl-CoA => Malonyl-[acyl-carrier protein]. Malonyl-CoA + Acyl-carrier protein <=> CoA + Malonyl-[acyl-carrier protein] (R01626, EC 2.3.1.39). Catalysed by [acyl-carrier-protein] S-malonyltransferase: fabD (RCAP_rcc01675).
3. From the substrate of step 1: Acetyl-CoA => Acetyl-[acyl-carrier protein]. Reaction R01624. No gene is listed for this step.
4. Acetyl-[acyl-carrier protein] + Malonyl-[acyl-carrier protein] => Acetoacetyl-[acp]. Reaction R04355 (fabB, fabF1), as in step 1 of module M00083.
  Alternative to steps 3-4: Acetyl-CoA + Malonyl-[acyl-carrier protein] => Acetoacetyl-[acp]. Acetyl-CoA + Malonyl-[acyl-carrier protein] <=> Acetoacetyl-[acp] + CoA + CO2 (R10707, EC 2.3.1.180). Catalysed by 3-oxoacyl-[acyl-carrier-protein] synthase III: fabH2 (RCAP_rcc01911).

## Further reactions
  Hexadecanoic acid => Palmitoyl-CoA. ATP + Hexadecanoic acid + CoA <=> AMP + Palmitoyl-CoA + Diphosphate (R01280, EC 6.2.1.3). Catalysed by long-chain-fatty-acid---CoA ligase: RCAP_rcc03426.
  Acyl-[acyl-carrier protein] + Malonyl-[acyl-carrier protein] => 3-Oxoacyl-[acyl-carrier protein]. Acyl-[acyl-carrier protein] + Malonyl-[acyl-carrier protein] <=> 3-Oxoacyl-[acyl-carrier protein] + CO2 + Acyl-carrier protein (R02768, EC 2.3.1.179, 2.3.1.41). Catalysed by 3-oxoacyl-[acyl-carrier-protein] synthase I: fabB; 3-oxoacyl-[acyl-carrier-protein] synthase II: fabF1.
  3-Oxoacyl-[acyl-carrier protein] <=> (3R)-3-Hydroxyacyl-[acyl-carrier protein]. (3R)-3-Hydroxyacyl-[acyl-carrier protein] + NADP+ <=> 3-Oxoacyl-[acyl-carrier protein] + NADPH + H+ (R02767, EC 1.1.1.100). Catalysed by 3-oxoacyl-[acyl-carrier protein] reductase: fabG, RCAP_rcc02966.
  (3R)-3-Hydroxyacyl-[acyl-carrier protein] <=> trans-2,3-Dehydroacyl-[acyl-carrier protein]. (3R)-3-Hydroxyacyl-[acyl-carrier protein] <=> trans-2,3-Dehydroacyl-[acyl-carrier protein] + H2O (R10208, EC 4.2.1.59). Catalysed by 3-hydroxyacyl-[acyl-carrier protein] dehydratase / trans-2-decenoyl-[acyl-carrier protein] isomerase: fabA; 3-hydroxyacyl-[acyl-carrier-protein] dehydratase: fabZ.
  trans-2,3-Dehydroacyl-[acyl-carrier protein] <=> Acyl-[acyl-carrier protein]. Acyl-[acyl-carrier protein] + NAD+ <=> trans-2,3-Dehydroacyl-[acyl-carrier protein] + NADH + H+ (R01403, EC 1.3.1.9). Catalysed by enoyl-[acyl-carrier protein] reductase I: fabI1, fabI2, fabI.
  trans-2,3-Dehydroacyl-[acyl-carrier protein] <=> Acyl-[acyl-carrier protein]. Acyl-[acyl-carrier protein] + NADP+ <=> trans-2,3-Dehydroacyl-[acyl-carrier protein] + NADPH + H+ (R01404, EC 1.3.1.10). Catalysed by enoyl-[acyl-carrier protein] reductase I: fabI1, fabI2, fabI.
  Hexadecanoyl-[acp] + Malonyl-[acyl-carrier protein] => 3-Oxostearoyl-[acp]. Hexadecanoyl-[acp] + Malonyl-[acyl-carrier protein] <=> 3-Oxostearoyl-[acp] + Acyl-carrier protein + CO2 (R07762, EC 2.3.1.179, 2.3.1.41). Catalysed by 3-oxoacyl-[acyl-carrier-protein] synthase I: fabB; 3-oxoacyl-[acyl-carrier-protein] synthase II: fabF1.
  3-Oxostearoyl-[acp] <=> (3R)-3-Hydroxyoctadecanoyl-[acyl-carrier protein]. 3-Oxostearoyl-[acp] + NADPH + H+ <=> (3R)-3-Hydroxyoctadecanoyl-[acyl-carrier protein] + NADP+ (R07763, EC 1.1.1.100). Catalysed by 3-oxoacyl-[acyl-carrier protein] reductase: fabG, RCAP_rcc02966.
  (3R)-3-Hydroxyoctadecanoyl-[acyl-carrier protein] <=> (2E)-Octadecenoyl-[acp]. (3R)-3-Hydroxyoctadecanoyl-[acyl-carrier protein] <=> (2E)-Octadecenoyl-[acp] + H2O (R07764, EC 2.3.1.-, 4.2.1.-). Catalysed by 3-hydroxyacyl-[acyl-carrier-protein] dehydratase: fabZ.
  (2E)-Octadecenoyl-[acp] <=> Octadecanoyl-[acyl-carrier protein]. (2E)-Octadecenoyl-[acp] + NADH + H+ <=> Octadecanoyl-[acyl-carrier protein] + NAD+ (R07765, EC 1.3.1.9). Catalysed by enoyl-[acyl-carrier protein] reductase I: fabI1, fabI2, fabI.
  trans-Dec-2-enoyl-[acp] <=> cis-Dec-3-enoyl-[acp] (R07639, EC 5.3.3.14). Catalysed by 3-hydroxyacyl-[acyl-carrier protein] dehydratase / trans-2-decenoyl-[acyl-carrier protein] isomerase: fabA.
  Long-chain fatty acid => Long-chain acyl-CoA. ATP + Long-chain fatty acid + CoA <=> AMP + Diphosphate + Long-chain acyl-CoA (R00390, EC 6.2.1.3). Catalysed by long-chain-fatty-acid---CoA ligase: RCAP_rcc03426.

## Other genes on the map
  acpP1 (RCAP_rcc01678): acyl carrier protein-1 [K02078]
  acpP2 (RCAP_rcc01871): acyl carrier protein-2 [K02078]

## Compounds on the reference map, across all species
Acetyl-CoA; Malonyl-CoA; Palmitoyl-CoA; Acyl-[acyl-carrier protein]; Acyl-carrier protein; Hexadecanoic acid; Malonate; Long-chain fatty acid; 3-Oxoacyl-[acyl-carrier protein]; trans-2,3-Dehydroacyl-[acyl-carrier protein]; (9Z)-Octadecenoic acid; Oleoyl-[acyl-carrier protein]; Malonyl-[acyl-carrier protein]; (3R)-3-Hydroxyacyl-[acyl-carrier protein]; Octadecanoic acid; Decanoic acid; Dodecanoic acid; Long-chain acyl-CoA; Acetyl-[acyl-carrier protein]; Octadecanoyl-[acyl-carrier protein]; cis-Dec-3-enoyl-[acp]; But-2-enoyl-[acyl-carrier protein]; (3R)-3-Hydroxybutanoyl-[acyl-carrier protein]; (3R)-3-Hydroxydecanoyl-[acyl-carrier protein]; (3R)-3-Hydroxyoctanoyl-[acyl-carrier protein]; (3R)-3-Hydroxypalmitoyl-[acyl-carrier protein]; (3R)-3-Hydroxytetradecanoyl-[acyl-carrier protein]; Dodecanoyl-[acyl-carrier protein]; Acetoacetyl-[acp]; Butyryl-[acp]; 3-Oxohexanoyl-[acp]; (3R)-3-Hydroxyhexanoyl-[acyl-carrier protein]; trans-Hex-2-enoyl-[acp]; Hexanoyl-[acp]; 3-Oxooctanoyl-[acp]; trans-Oct-2-enoyl-[acp]; Octanoyl-[acp]; 3-Oxodecanoyl-[acp]; trans-Dec-2-enoyl-[acp]; Decanoyl-[acp]; 3-Oxododecanoyl-[acp]; (3R)-3-Hydroxydodecanoyl-[acyl-carrier protein]; trans-Dodec-2-enoyl-[acp]; 3-Oxotetradecanoyl-[acp]; trans-Tetradec-2-enoyl-[acp]; Tetradecanoyl-[acp]; 3-Oxohexadecanoyl-[acp]; trans-Hexadec-2-enoyl-[acp]; Hexadecanoyl-[acp]; Octanoic acid; Tetradecanoic acid; (9Z)-Hexadecenoic acid; 3-Oxostearoyl-[acp]; (3R)-3-Hydroxyoctadecanoyl-[acyl-carrier protein]; (2E)-Octadecenoyl-[acp]; Hexadecenoyl-[acyl-carrier protein]; Long-chain acyl-[acyl-carrier protein]; n-7 Unsaturated acyl-[acyl-carrier protein]

## Modules complete in this genome
  beta-Oxidation, acyl-CoA synthesis (M00086)
  Fatty acid biosynthesis, initiation (M00082)
  Fatty acid biosynthesis, elongation (M00083)

## Related pathways
  Citrate cycle (TCA cycle); Fatty acid degradation; Mycolic acid biosynthesis; beta-Alanine metabolism; Glycerolipid metabolism; Glycerophospholipid metabolism; Pyruvate metabolism; Lipoic acid metabolism
